L-proline degradation into L-glutamate in Lysobacter arseniciresistens ZS79

Class: Amino-acid degradation. Proteins placed by automatic annotation (unreviewed entries).

Sub-pathway: L-glutamate from L-proline
Step 2 of 2: L-glutamate gamma-semialdehyde dehydrogenase (EC 1.2.1.88); proline dehydrogenase (EC 1.5.5.2). Genes: N799_09560 (A0A0A0EZ48)
  L-glutamate 5-semialdehyde + NAD(+) + H2O = L-glutamate + NADH + 2 H(+) [RHEA:30235]
  L-proline + a quinone = (S)-1-pyrroline-5-carboxylate + a quinol + H(+) [RHEA:23784]
